L-phenylalanine degradation in Hyphomonas jannaschiana VP2

Class: Amino-acid degradation. Proteins placed by automatic annotation (unreviewed entries).

Sub-pathway: acetoacetate and fumarate from L-phenylalanine
Step 1 of 6: phenylalanine 4-monooxygenase (EC 1.14.16.1). Genes: phhA (HJA_08277, A0A059FF73)
  (6R)-L-erythro-5,6,7,8-tetrahydrobiopterin + L-phenylalanine + O2 = (4aS,6R)-4a-hydroxy-L-erythro-5,6,7,8-tetrahydrobiopterin + L-tyrosine [RHEA:20273]
